Dimethylallyl diphosphate biosynthesis in Centipeda infelix ATCC 43532

Class: Isoprenoid biosynthesis. Proteins placed by automatic annotation (unreviewed entries).

Sub-pathway: dimethylallyl diphosphate from (2E)-4-hydroxy-3-methylbutenyl diphosphate
Step 1 of 1: 4-hydroxy-3-methylbut-2-enyl diphosphate reductase (EC 1.17.7.4). Genes: ispH (HMPREF9334_00575, G5GMU4)
  isopentenyl diphosphate + 2 oxidized [2Fe-2S]-[ferredoxin] + H2O = (2E)-4-hydroxy-3-methylbut-2-enyl diphosphate + 2 reduced [2Fe-2S]-[ferredoxin] + 2 H(+) [RHEA:24488]
  dimethylallyl diphosphate + 2 oxidized [2Fe-2S]-[ferredoxin] + H2O = (2E)-4-hydroxy-3-methylbut-2-enyl diphosphate + 2 reduced [2Fe-2S]-[ferredoxin] + 2 H(+) [RHEA:24825]
